Csf2
Organism: Rattus norvegicus
Protein name: Granulocyte-macrophage colony-stimulating factor

Receptors in cell-cell communication lists:
1. Csf2ra: listed by ConnectomeDB2025; inferred from the human pair; PMID 10572088, 1702217, 2828352, 8910448, 9211889
2. Csf2rb: listed by ConnectomeDB2025; inferred from the human pair; PMID 10572088, 7957082, 8278375
3. Sdc2 (Syndecan-2): listed by ConnectomeDB2025; inferred from the human pair; PMID 10734053